tRNA modification in Paludisphaera borealis PX4

Genome GCF_001956985.1 (Planctomycetota); 34 of 67 orthologous groups present.

- DusA, tRNA-dihydrouridine synthase (COG0042; EC 1.3.1.91): BSF38_RS00345 (WP_237170677.1, 363 aa)
  (1) 5,6-dihydrouridine(20) in tRNA + NADP(+) = uridine(20) in tRNA + NADPH + H(+). (2) 5,6-dihydrouridine(20) in tRNA + NAD(+) = uridine(20) in tRNA + NADH + H(+)
- MiaA, tRNA A37 N6-isopentenylltransferase MiaA (COG0324; EC 2.5.1.75): BSF38_RS02505 (WP_237170713.1, 311 aa)
  adenosine(37) in tRNA + dimethylallyl diphosphate = N(6)-dimethylallyladenosine(37) in tRNA + diphosphate
- MiaB, tRNA A37 methylthiotransferase MiaB (COG0621; EC 2.8.4.3): BSF38_RS04955 (WP_076350599.1, 482 aa), BSF38_RS09420 (WP_076345036.1, 478 aa)
  N(6)-dimethylallyladenosine(37) in tRNA + (sulfur carrier)-SH + AH2 + 2 S-adenosyl-L-methionine = 2-methylsulfanyl-N(6)-dimethylallyladenosine(37) in tRNA + (sulfur carrier)-H + 5'-deoxyadenosine + L-methionine + A + S-adenosyl-L-homocysteine + 2 H(+)
- MiaE, tRNA isopentenyl-2-thiomethyl-A37 hydroxylase MiaE (COG4445): BSF38_RS18075 (WP_076347916.1, 205 aa)
- TsaB, tRNA A37 threonylcarbamoyladenosine modification protein TsaB (COG1214): BSF38_RS11775 (WP_076345803.1, 232 aa)
- TsaC, tRNA A37 threonylcarbamoyladenosine synthetase subunit TsaC/SUA5/YrdC (COG0009; EC 2.7.7.87): BSF38_RS05135 (WP_076343755.1, 385 aa), BSF38_RS23135 (WP_076349478.1, 337 aa)
  L-threonine + hydrogencarbonate + ATP = L-threonylcarbamoyladenylate + diphosphate + H2O
- TsaD, tRNA A37 threonylcarbamoyltransferase TsaD (COG0533; EC 2.3.1.234): BSF38_RS20425 (WP_076348727.1, 355 aa)
  L-threonylcarbamoyladenylate + adenosine(37) in tRNA = N(6)-L-threonylcarbamoyladenosine(37) in tRNA + AMP + H(+)
- TsaE, tRNA A37 threonylcarbamoyladenosine biosynthesis protein TsaE (COG0802): BSF38_RS24735 (WP_076349740.1, 178 aa)
- Bud32, tRNA A37 threonylcarbamoyltransferase component Bud32 (COG3642): BSF38_RS24600 (WP_076351432.1, 591 aa)
- TrmB, tRNA G46 N7-methylase TrmB (COG0220; EC 2.1.1.33): BSF38_RS06090 (WP_076343942.1, 213 aa), BSF38_RS22100 (WP_076349290.1, 256 aa)
  guanosine(46) in tRNA + S-adenosyl-L-methionine = N(7)-methylguanosine(46) in tRNA + S-adenosyl-L-homocysteine
- TrmD, tRNA G37 N-methylase TrmD (COG0336; EC 2.1.1.228): BSF38_RS23260 (WP_076349501.1, 225 aa)
  guanosine(37) in tRNA + S-adenosyl-L-methionine = N(1)-methylguanosine(37) in tRNA + S-adenosyl-L-homocysteine + H(+)
- MnmA, tRNA U34 2-thiouridine synthase MnmA/TrmU, contains the PP-loop ATPase domain (COG0482; EC 2.8.1.13): BSF38_RS23270 (WP_083713310.1, 361 aa)
  S-sulfanyl-L-cysteinyl-[protein] + uridine(34) in tRNA + AH2 + ATP = 2-thiouridine(34) in tRNA + L-cysteinyl-[protein] + A + AMP + diphosphate + H(+)
- MnmE, tRNA U34 5-carboxymethylaminomethyl modifying GTPase MnmE/TrmE (COG0486): BSF38_RS11790 (WP_076345809.1, 449 aa), BSF38_RS21695 (WP_076349157.1, 403 aa), BSF38_RS28225 (WP_076350347.1, 486 aa)
- MnmG, tRNA U34 5-carboxymethylaminomethyl modifying enzyme MnmG/GidA (COG0445): BSF38_RS00440 (WP_076342967.1, 614 aa)
- PcnB, tRNA nucleotidyltransferase/poly(A) polymerase (COG0617; EC 2.7.7.72): BSF38_RS04785 (WP_083712697.1, 468 aa)
  a tRNA precursor + 2 CTP + ATP = a tRNA with a 3' CCA end + 3 diphosphate
- QueC, 7-cyano-7-deazaguanine synthase (queuosine biosynthesis) (COG0603; EC 6.3.4.20): BSF38_RS04790 (WP_076343700.1, 224 aa), BSF38_RS21640 (WP_076349141.1, 234 aa)
  7-carboxy-7-carbaguanine + NH4(+) + 2 ATP = 7-cyano-7-carbaguanine + 2 AMP + 2 diphosphate + 2 H(+)
- QueD, 6-pyruvoyl-tetrahydropterin synthase (COG0720; EC 4.1.2.50): BSF38_RS00825 (WP_076343029.1, 163 aa), BSF38_RS04795 (WP_076343701.1, 137 aa)
  7,8-dihydroneopterin 3'-triphosphate + H2O = 6-carboxy-5,6,7,8-tetrahydropterin + triphosphate + acetaldehyde + 2 H(+)
- QueE, 7-carboxy-7-deazaguanine synthase NrdG/QueE (COG0602; EC:4.3.99.3): BSF38_RS26395 (WP_237170619.1, 242 aa)
  6-carboxy-5,6,7,8-tetrahydropterin + H(+) = 7-carboxy-7-carbaguanine + NH4(+)
- QueFC, NADPH-dependent 7-cyano-7-deazaguanine reductase QueF, C-terminal domain (COG0780; EC 1.7.1.13): BSF38_RS24840 (WP_076349757.1, 116 aa)
  7-aminomethyl-7-carbaguanine + 2 NADP(+) = 7-cyano-7-carbaguanine + 2 NADPH + 3 H(+)
- QueG, Epoxyqueuosine reductase QueG (queuosine biosynthesis) (COG1600; EC 1.17.99.6): BSF38_RS02760 (WP_076343349.1, 387 aa), BSF38_RS23950 (WP_076349620.1, 443 aa)
  epoxyqueuosine(34) in tRNA + AH2 = queuosine(34) in tRNA + A + H2O
- SpoU, tRNA G18 (ribose-2'-O)-methylase SpoU (COG0566; EC 2.1.1.34): BSF38_RS02250 (WP_237170708.1, 501 aa), BSF38_RS07010 (WP_076344241.1, 267 aa)
  guanosine(18) in tRNA + S-adenosyl-L-methionine = 2'-O-methylguanosine(18) in tRNA + S-adenosyl-L-homocysteine + H(+)
- TadA, tRNA(Arg) A34 adenosine deaminase TadA (COG0590; EC 3.5.4.33): BSF38_RS12900 (WP_210405716.1, 224 aa), BSF38_RS13345 (WP_076346342.1, 101 aa), BSF38_RS27895 (WP_076350290.1, 165 aa)
  adenosine(34) in tRNA + H2O + H(+) = inosine(34) in tRNA + NH4(+)
- RluF, tRNA(Tyr)-35 pseudouridylate synthase RluF (COG1187): BSF38_RS14215 (WP_076346614.1, 201 aa), BSF38_RS31605 (WP_076343151.1, 533 aa)
- Tgt, Queuine/archaeosine tRNA-ribosyltransferase (COG0343; EC 2.4.2.29): BSF38_RS15440 (WP_083712966.1, 387 aa)
  7-aminomethyl-7-carbaguanine + guanosine(34) in tRNA = 7-aminomethyl-7-carbaguanosine(34) in tRNA + guanine
- TilS, tRNA(Ile)-lysidine synthase TilS/MesJ or tRNA-C32 2-thiocytidine synthase TtcA (COG0037; EC 6.3.4.19;EC 2.8.1.-): BSF38_RS18025 (WP_076347901.1, 471 aa)
  cytidine(34) in tRNA(Ile2) + L-lysine + ATP = lysidine(34) in tRNA(Ile2) + AMP + diphosphate + H(+)
- Trm4, tRNA-C34 or C48 C5-methylase Trm4/Trm9 (COG0144; EC:2.1.1.229;EC 2.1.1.-): BSF38_RS24010 (WP_076349632.1, 467 aa)
  5-(carboxymethyl)uridine(34) in tRNA + S-adenosyl-L-methionine = 5-(2-methoxy-2-oxoethyl)uridine(34) in tRNA + S-adenosyl-L-homocysteine
- Dcm, tRNA-C38 C5-methylase DNMT2/TRDMT1 (COG0270; EC 2.1.1.204): BSF38_RS15585 (WP_076347096.1, 423 aa)
  cytidine(38) in tRNA + S-adenosyl-L-methionine = 5-methylcytidine(38) in tRNA + S-adenosyl-L-homocysteine + H(+)
- CmoM, tRNA-U34 5-carboxymethoxyuridine methylase CmoM (COG2227; EC:2.1.1.-): BSF38_RS03155 (WP_076343417.1, 260 aa), BSF38_RS07105 (WP_076344275.1, 224 aa), BSF38_RS08550 (WP_076344748.1, 259 aa), BSF38_RS11765 (WP_076345801.1, 295 aa), BSF38_RS12625 (WP_076346090.1, 242 aa), BSF38_RS18030 (WP_083713055.1, 317 aa), BSF38_RS26385 (WP_076350030.1, 220 aa), BSF38_RS26565 (WP_076350061.1, 228 aa)
- TapT, tRNA-U47 aminocarboxypropyltransferase TapT (COG1187; EC:2.5.1.25): BSF38_RS14215 (WP_076346614.1, 201 aa), BSF38_RS31605 (WP_076343151.1, 533 aa)
  a uridine in tRNA + S-adenosyl-L-methionine = a 3-[(3S)-3-amino-3-carboxypropyl]uridine in tRNA + S-methyl-5'-thioadenosine + H(+)
- TrmL, tRNA(Leu) C34 or U34 (ribose-2'-O)-methylase TrmL, contains SPOUT domain (COG0219; EC 2.1.1.207): BSF38_RS11710 (WP_210405713.1, 159 aa)
  (1) cytidine(34) in tRNA + S-adenosyl-L-methionine = 2'-O-methylcytidine(34) in tRNA + S-adenosyl-L-homocysteine + H(+). (2) 5-carboxymethylaminomethyluridine(34) in tRNA(Leu) + S-adenosyl-L-methionine = 5-carboxymethylaminomethyl-2'-O-methyluridine(34) in tRNA(Leu) + S-adenosyl-L-homocysteine + H(+)
- TrmR, tRNA 5-hydroxyU34 O-methylase TrmR/YrrM (COG4122; EC 2.1.1.-): BSF38_RS00315 (WP_076342945.1, 292 aa), BSF38_RS06755 (WP_076344154.1, 289 aa), BSF38_RS11510 (WP_076345724.1, 639 aa), BSF38_RS16610 (WP_083713000.1, 229 aa), BSF38_RS17975 (WP_076347889.1, 289 aa)
- TruA, tRNA-U38,U39,U40 pseudouridine synthase TruA (COG0101; EC 5.4.99.12): BSF38_RS23710 (WP_237170584.1, 254 aa)
  uridine(38/39/40) in tRNA = pseudouridine(38/39/40) in tRNA
- TruB, tRNA-U55 pseudouridine synthase TruB (COG0130; EC 5.4.99.25): BSF38_RS02475 (WP_237170711.1, 301 aa)
  uridine(55) in tRNA = pseudouridine(55) in tRNA
- TruD, tRNA(Glu) U13 pseudouridine synthase TruD (COG0585; EC 5.4.99.27): BSF38_RS22930 (WP_076349446.1, 392 aa)
  uridine(13) in tRNA = pseudouridine(13) in tRNA
Not found in this genome: TcdA (COG1179), Pcc1 (COG2892), Trm11 (COG1041), MnmC (COG4121), QueA (COG0809), CCA1 (COG1746), Cgi121 (COG1617), Gcd14 (COG2519), Pus10 (COG1258), SEN2 (COG1676), SelU (COG2603), Tan1 (COG1818), Thg1 (COG4021), TiaS (COG1571), TmcA (COG1444), TmcAL (COG1323), Trl1 (COG5324), Trm5 (COG2520), Trm7 (COG0293), TrmA (COG2265), TrmFO (COG1206), TrmJ (COG0565), CmoB (COG0500), TrmK (COG2384), TrmN6 (COG4123), TrmO (COG1720), TrmY (COG1901), Trm1 (COG1867), Trm10 (COG2419), Trm14 (COG0116), Tyw1 (COG0731), Tyw3 (COG1590),  (COG2117)
